Organism: Permianibacter aggregans. Proteins placed by automatic annotation (unreviewed entries).

Sub-pathway: UDP from UMP (UMPK route)
Step 1 of 1: UMP kinase (EC 2.7.4.22). Genes: pyrH (EV696_102219, A0A4V3D866)
  UMP + ATP = UDP + ADP [RHEA:24400]

Sub-pathway: CTP from UDP
Step 2 of 2: CTP synthase (glutamine hydrolyzing) (EC 6.3.4.2). Genes: pyrG (EV696_102310, A0A4V6PWT4)
  UTP + L-glutamine + ATP + H2O = CTP + L-glutamate + ADP + phosphate + 2 H(+) [RHEA:26426]
  L-glutamine + H2O = L-glutamate + NH4(+) [RHEA:15889]
  UTP + NH4(+) + ATP = CTP + ADP + phosphate + 2 H(+) [RHEA:16597]

Pathway: CTP biosynthesis via de novo pathway (pyrimidine metabolism) in Permianibacter aggregans.
